Organism: secondary endosymbiont of Heteropsylla cubana. Proteins placed by automatic annotation (unreviewed entries).

Member: glycine hydroxymethyltransferase (EC 2.1.2.1). Genes: glyA (A35E_00364, J3VU75)
  (6R)-5,10-methylene-5,6,7,8-tetrahydrofolate + glycine + H2O = (6S)-5,6,7,8-tetrahydrofolate + L-serine [RHEA:15481]
Member: methenyltetrahydrofolate cyclohydrolase (EC 3.5.4.9); methylenetetrahydrofolate dehydrogenase (NADP(+)) (EC 1.5.1.5). Genes: folD (A35E_00344, J3YT83)
  (6R)-5,10-methenyltetrahydrofolate + H2O = (6R)-10-formyltetrahydrofolate + H(+) [RHEA:23700]
  (6R)-5,10-methylene-5,6,7,8-tetrahydrofolate + NADP(+) = (6R)-5,10-methenyltetrahydrofolate + NADPH [RHEA:22812]

Pathway: tetrahydrofolate interconversion (one-carbon metabolism) in secondary endosymbiont of Heteropsylla cubana.
